# Lipid metabolism > lipid degradation > phospholipase activities > phospholipase D activities > phospholipase D (PLD-zeta)

Organism: Allium sativum
Source: MapMan bin assignment (PLAZA 5.0)

Genes assigned to this bin (2):
- Asa8G03420
- Asa8G03421

Identifier: 5.7.2.4.5
Parent bin: Lipid metabolism > lipid degradation > phospholipase activities > phospholipase D activities
